Tropane, piperidine and pyridine alkaloid biosynthesis in Advenella kashmirensis (strain DSM 17095 / LMG 22695 / WT001)
Subsystem of Path2Models BMID000000142656, a genome-scale metabolic model of Advenella kashmirensis (strain DSM 17095 / LMG 22695 / WT001). It holds 2 reactions and 3 genes.
The model assigns no subsystems; reactions are grouped by the KEGG pathway of their KEGG reaction, so a group may be only a fragment of its pathway. Arrows are two-way because the pipeline did not curate directions.

- 2-oxoglutarate + L-phenylalanine <=> keto-phenylpyruvate + L-glutamate in the intracellular. L-Phenylalanine:2-oxoglutarate aminotransferase (EC 2.6.1.1, 2.6.1.24, 2.6.1.42, 2.6.1.5, 2.6.1.57, 2.6.1.58, 2.6.1.60, 2.6.1.7, 2.6.1.9), encoded by TKWG_10575 or TKWG_13430 or TKWG_05430.
- pyruvate + L-phenylalanine <=> keto-phenylpyruvate + L-alanine zwitterion in the intracellular. L-phenylalanine:pyruvate aminotransferase (EC 2.6.1.58), encoded by TKWG_05430 or TKWG_10575 or TKWG_13430.

Genes: TKWG_10575, TKWG_13430, TKWG_05430